A KEGG organism pathway
Organism: Cavenderia fasciculata (cellular slime mold) (Eukaryotes > Protists > Amoebozoa > Dictyostelia)
Projected from a reference pathway through KEGG orthologs, so not all of it need apply to this organism.

Reaction sequence 1 (genes listed for only part of it)
1) trans,trans-Farnesyl diphosphate => Presqualene diphosphate. 2 trans,trans-Farnesyl diphosphate <=> Diphosphate + Presqualene diphosphate (R00702, EC 2.5.1.21). Catalysed by farnesyl-diphosphate farnesyltransferase: fdfT (DFA_00629).
2) Presqualene diphosphate => Squalene. Presqualene diphosphate + NADPH + H+ <=> Diphosphate + Squalene + NADP+ (R02872, EC 2.5.1.21). Catalysed by farnesyl-diphosphate farnesyltransferase: fdfT.
3) Squalene => (S)-2,3-Epoxysqualene. Squalene + Oxygen + [Reduced NADPH---hemoprotein reductase] <=> (S)-2,3-Epoxysqualene + [Oxidized NADPH---hemoprotein reductase] + H2O (R02874, EC 1.14.14.17). Catalysed by squalene monooxygenase: sqle (DFA_07098).
4) (S)-2,3-Epoxysqualene => Lanosterol. Reaction R03199. No gene is listed for this step.
5) Lanosterol => 4,4-Dimethyl-5alpha-cholesta-8,14,24-trien-3beta-ol. Lanosterol + 3 [Reduced NADPH---hemoprotein reductase] + 3 Oxygen <=> 4,4-Dimethyl-5alpha-cholesta-8,14,24-trien-3beta-ol + Formate + 3 [Oxidized NADPH---hemoprotein reductase] + 4 H2O (R05640, EC 1.14.14.154). Catalysed by sterol 14alpha-demethylase: CYP51 (DFA_04411).
6) 4,4-Dimethyl-5alpha-cholesta-8,14,24-trien-3beta-ol => 14-Demethyllanosterol. Reaction R05639. No gene is listed for this step.
7) 14-Demethyllanosterol => 4alpha-Methylzymosterol-4-carboxylate. 14-Demethyllanosterol + 6 Ferrocytochrome b5 + 3 Oxygen + 6 H+ <=> 4alpha-Methylzymosterol-4-carboxylate + 6 Ferricytochrome b5 + 4 H2O (R07509, EC 1.14.18.9). Catalysed by methylsterol monooxygenase: DFA_04635.
8) 4alpha-Methylzymosterol-4-carboxylate => 3-Keto-4-methylzymosterol. 4alpha-Methylzymosterol-4-carboxylate + NADP+ <=> 3-Keto-4-methylzymosterol + NADPH + H+ + CO2 (R07494, EC 1.1.1.170). Catalysed by sterol-4alpha-carboxylate 3-dehydrogenase (decarboxylating): DFA_04893.
9) 3-Keto-4-methylzymosterol => 4alpha-Methylzymosterol. Reaction R07495. No gene is listed for this step.
10) 4alpha-Methylzymosterol => 4alpha-Carboxy-5alpha-cholesta-8,24-dien-3beta-ol. 4alpha-Methylzymosterol + 6 Ferrocytochrome b5 + 3 Oxygen + 6 H+ <=> 4alpha-Carboxy-5alpha-cholesta-8,24-dien-3beta-ol + 6 Ferricytochrome b5 + 4 H2O (R12403, EC 1.14.18.9). Catalysed by methylsterol monooxygenase: DFA_04635.
11) 4alpha-Carboxy-5alpha-cholesta-8,24-dien-3beta-ol => Zymosterone. 4alpha-Carboxy-5alpha-cholesta-8,24-dien-3beta-ol + NADP+ <=> Zymosterone + NADPH + H+ + CO2 (R12404, EC 1.1.1.170). Catalysed by sterol-4alpha-carboxylate 3-dehydrogenase (decarboxylating): DFA_04893.
12) Zymosterone => Zymosterol. Reaction R12405. No gene is listed for this step.
13) Zymosterol => Fecosterol. S-Adenosyl-L-methionine + Zymosterol <=> S-Adenosyl-L-homocysteine + Fecosterol (R04427, EC 2.1.1.41). Catalysed by sterol 24-C-methyltransferase: smt1 (DFA_09943).
14) Fecosterol <=> Episterol (R07497). Catalysed by C-8 sterol isomerase: erg2 (DFA_09314).
15) Episterol => 5-Dehydroepisterol. Episterol + 2 Ferrocytochrome b5 + Oxygen + 2 H+ <=> 5-Dehydroepisterol + 2 Ferricytochrome b5 + 2 H2O (R07491, EC 1.14.19.20). Catalysed by Delta7-sterol 5-desaturase: DFA_02096.
16) 5-Dehydroepisterol => Ergosta-5,7,22,24(28)-tetraen-3beta-ol. Reaction R07506. No gene is listed for this step.
17) Ergosta-5,7,22,24(28)-tetraen-3beta-ol => Ergosterol. Reaction R05641. No gene is listed for this step.
18) Ergosterol => Vitamin D2. Ergosterol + hn <=> Vitamin D2 (R03677). Non-enzymatic.

Reaction sequence 2 (genes listed for only part of it)
1) trans,trans-Farnesyl diphosphate => Presqualene diphosphate. Reaction R00702 (fdfT), as in step 1 of reaction sequence 1.
2) Presqualene diphosphate => Squalene. Reaction R02872 (fdfT), as in step 2 of reaction sequence 1.
3) Squalene => (S)-2,3-Epoxysqualene. Reaction R02874 (sqle), as in step 3 of reaction sequence 1.
4) (S)-2,3-Epoxysqualene => Lanosterol. Reaction R03199. No gene is listed for this step.
5) Lanosterol => 4,4-Dimethyl-5alpha-cholesta-8,14,24-trien-3beta-ol. Reaction R05640 (CYP51), as in step 5 of reaction sequence 1.
6) 4,4-Dimethyl-5alpha-cholesta-8,14,24-trien-3beta-ol => 14-Demethyllanosterol. Reaction R05639. No gene is listed for this step.
7) 14-Demethyllanosterol => 4alpha-Methylzymosterol-4-carboxylate. Reaction R07509 (DFA_04635), as in step 7 of reaction sequence 1.
8) 4alpha-Methylzymosterol-4-carboxylate => 3-Keto-4-methylzymosterol. Reaction R07494 (DFA_04893), as in step 8 of reaction sequence 1.
9) 3-Keto-4-methylzymosterol => 4alpha-Methylzymosterol. Reaction R07495. No gene is listed for this step.
10) 4alpha-Methylzymosterol => 4alpha-Carboxy-5alpha-cholesta-8,24-dien-3beta-ol. Reaction R12403 (DFA_04635), as in step 10 of reaction sequence 1.
11) 4alpha-Carboxy-5alpha-cholesta-8,24-dien-3beta-ol => Zymosterone. Reaction R12404 (DFA_04893), as in step 11 of reaction sequence 1.
12) Zymosterone => Zymosterol. Reaction R12405. No gene is listed for this step.
13) Zymosterol <=> 5alpha-Cholest-8-en-3beta-ol. Reaction R07498. No gene is listed for this step.
14) 5alpha-Cholest-8-en-3beta-ol => Lathosterol. Lathosterol <=> 5alpha-Cholest-8-en-3beta-ol (R03353, EC 5.3.3.5). Catalysed by cholestenol Delta-isomerase: ebp (DFA_02477).
15) Lathosterol => 7-Dehydrocholesterol. Lathosterol + 2 Ferrocytochrome b5 + Oxygen + 2 H+ <=> 7-Dehydrocholesterol + 2 Ferricytochrome b5 + 2 H2O (R07215, EC 1.14.19.20). Catalysed by Delta7-sterol 5-desaturase: DFA_02096.
16) 7-Dehydrocholesterol => Cholesterol. Reaction R01451 or R01456. No gene is listed for this step.

Further reactions
  Cycloartenol => 24-Methylidenecycloartanol. Cycloartenol + S-Adenosyl-L-methionine <=> 24-Methylidenecycloartanol + S-Adenosyl-L-homocysteine (R07481, EC 2.1.1.41). Catalysed by sterol 24-C-methyltransferase: smt1.
  Cycloeucalenol <=> Obtusifoliol (R03775, EC 5.5.1.9). Catalysed by cycloeucalenol cycloisomerase: DFA_11434.
  Obtusifoliol => 4alpha-Methyl-5alpha-ergosta-8,14,24(28)-trien-3beta-ol. Obtusifoliol + 3 [Reduced NADPH---hemoprotein reductase] + 3 Oxygen <=> 4alpha-Methyl-5alpha-ergosta-8,14,24(28)-trien-3beta-ol + Formate + 3 [Oxidized NADPH---hemoprotein reductase] + 4 H2O (R05731, EC 1.14.14.154). Catalysed by sterol 14alpha-demethylase: CYP51.
  4alpha-Methylfecosterol <=> 24-Methylenelophenol (R07484, EC 5.3.3.5). Catalysed by cholestenol Delta-isomerase: ebp.
  24-Ethylidenelophenol => 4alpha-Carboxy-stigmasta-7,24(24(1))-dien-3beta-ol. 24-Ethylidenelophenol + 6 Ferrocytochrome b5 + 3 Oxygen + 6 H+ <=> 4alpha-Carboxy-stigmasta-7,24(24(1))-dien-3beta-ol + 6 Ferricytochrome b5 + 4 H2O (R12379, EC 1.14.18.11). Catalysed by plant 4alpha-monomethylsterol monooxygenase: DFA_11723.
  Delta7-Avenasterol => 5-Dehydroavenasterol. Delta7-Avenasterol + 2 Ferrocytochrome b5 + Oxygen + 2 H+ <=> 5-Dehydroavenasterol + 2 Ferricytochrome b5 + 2 H2O (R07486, EC 1.14.19.20). Catalysed by Delta7-sterol 5-desaturase: DFA_02096.
  24-Methylenelophenol => 3beta-Hydroxyergosta-7,24(24(1))-dien-4alpha-carboxylate. 24-Methylenelophenol + 6 Ferrocytochrome b5 + 3 Oxygen + 6 H+ <=> 3beta-Hydroxyergosta-7,24(24(1))-dien-4alpha-carboxylate + 6 Ferricytochrome b5 + 4 H2O (R12378, EC 1.14.18.11). Catalysed by plant 4alpha-monomethylsterol monooxygenase: DFA_11723.
  Episterol => 5,7,24(28)-Ergostatrienol. Episterol + 2 Ferrocytochrome b5 + Oxygen + 2 H+ <=> 5,7,24(28)-Ergostatrienol + 2 Ferricytochrome b5 + 2 H2O (R07505). Catalysed by Delta7-sterol 5-desaturase: DFA_02096.
  Lanosterol => 4,4-Dimethyl-5alpha-cholesta-8,14,24-trien-3beta-ol. Lanosterol + 6 Reduced ferredoxin + 6 H+ + 3 Oxygen <=> 4,4-Dimethyl-5alpha-cholesta-8,14,24-trien-3beta-ol + Formate + 6 Oxidized ferredoxin + 4 H2O (R12323, EC 1.14.15.36). Catalysed by sterol 14alpha-demethylase: CYP51.
  Zymosterol <=> 5alpha-Cholesta-7,24-dien-3beta-ol (R04804, EC 5.3.3.5). Catalysed by cholestenol Delta-isomerase: ebp.
  Cholesterol ester => Cholesterol. Cholesterol ester + H2O <=> Cholesterol + Fatty acid (R01462, EC 3.1.1.13). Catalysed by lysosomal acid lipase/cholesteryl ester hydrolase: DFA_11463.

The pathway described above: Steroid biosynthesis - Cavenderia fasciculata (cellular slime mold)
KEGG pathway dfa00100
Class: Metabolism > Lipid metabolism
